Organism: Panicum hallii
Source: MapMan bin assignment (PLAZA 5.0)

Cohesin regulator complex (7):
Pahal.3G138700, Pahal.3G166200, Pahal.5G056800, Pahal.6G100900, Pahal.6G309600, Pahal.7G198800, Pahal.8G248100

Cohesin loading (3):
Pahal.7G108200, Pahal.9G382400, Pahal.2G007500

Cohesin establishment (5):
Pahal.1G304900, Pahal.4G212700, Pahal.5G076300, Pahal.7G207400, Pahal.9G205800

Cohesin dissociation (4):
Pahal.1G413900, Pahal.2G094400, Pahal.8G238500, Pahal.9G230400

Spindle assembly checkpoint machinery (11):
Pahal.1G070600, Pahal.2G384500, Pahal.3G014500, Pahal.4G341500, Pahal.5G071000, Pahal.7G196700, Pahal.8G015400, Pahal.9G080600, Pahal.9G122000, Pahal.9G417900, Pahal.9G523500

II spindle orientation (2):
Pahal.1G049600, Pahal.4G049800

MapMan bin: Cell cycle organisation > mitosis and meiosis > sister chromatid separation
Identifier: 13.3.4
Parent bin: Cell cycle organisation > mitosis and meiosis
Child terms with annotated genes: Cell cycle organisation > mitosis and meiosis > sister chromatid separation > cohesin regulator complex (7); Cell cycle organisation > mitosis and meiosis > sister chromatid separation > cohesin loading (3); Cell cycle organisation > mitosis and meiosis > sister chromatid separation > cohesin establishment (5); Cell cycle organisation > mitosis and meiosis > sister chromatid separation > cohesin dissociation (4); Cell cycle organisation > mitosis and meiosis > sister chromatid separation > spindle assembly checkpoint machinery (11); Cell cycle organisation > mitosis and meiosis > sister chromatid separation > meiosis II spindle orientation (2)
